Pathway: Lipoic acid metabolism - Comamonas odontotermitis
KEGG pathway codo00785
Organism: Comamonas odontotermitis (Prokaryotes > Bacteria > Betaproteobacteria > Comamonas)
The steps and any description are KEGG's general ones. This genome's genes are matched to them by orthology.
Class: Metabolism > Metabolism of cofactors and vitamins

Pyruvate oxidation, pyruvate => acetyl-CoA (module M00307, complete in this genome):
1) Pyruvate + Thiamin diphosphate => 2-(alpha-Hydroxyethyl)thiamine diphosphate. Pyruvate + Thiamin diphosphate <=> 2-(alpha-Hydroxyethyl)thiamine diphosphate + CO2 (R00014, EC 1.2.4.1). Catalysed by pyruvate dehydrogenase E1 component: aceE (LAD35_10110), mdeB (LAD35_21435).
2) 2-(alpha-Hydroxyethyl)thiamine diphosphate + Enzyme N6-(lipoyl)lysine <=> [Dihydrolipoyllysine-residue acetyltransferase] S-acetyldihydrolipoyllysine + Thiamin diphosphate (R03270, EC 1.2.4.1). Catalysed by pyruvate dehydrogenase E1 component: aceE, mdeB.
3) [Dihydrolipoyllysine-residue acetyltransferase] S-acetyldihydrolipoyllysine => Acetyl-CoA + Enzyme N6-(dihydrolipoyl)lysine. Acetyl-CoA + Enzyme N6-(dihydrolipoyl)lysine <=> CoA + [Dihydrolipoyllysine-residue acetyltransferase] S-acetyldihydrolipoyllysine (R02569, EC 2.3.1.12). Catalysed by pyruvate dehydrogenase E2 component (dihydrolipoyllysine-residue acetyltransferase): aceF (LAD35_10105).
* Alternative to steps 1-3: Pyruvate => Acetyl-CoA. Pyruvate + CoA + NAD+ <=> Acetyl-CoA + CO2 + NADH + H+ (R00209, EC 1.2.1.104). Catalysed by pyruvate dehydrogenase E1 component: aceE, mdeB; dihydrolipoyl dehydrogenase: lpdA (LAD35_07690), lpdA (LAD35_10100); pyruvate dehydrogenase E2 component (dihydrolipoyllysine-residue acetyltransferase): aceF.
4) Enzyme N6-(dihydrolipoyl)lysine <=> Enzyme N6-(lipoyl)lysine. Enzyme N6-(dihydrolipoyl)lysine + NAD+ <=> Enzyme N6-(lipoyl)lysine + NADH + H+ (R07618, EC 1.8.1.4). Catalysed by dihydrolipoyl dehydrogenase: lpdA.

Lipoic acid biosynthesis, plants and bacteria, octanoyl-ACP => dihydrolipoyl-E2/H (module M00881, complete in this genome):
1) Octanoyl-[acp] => [Lipoyl-carrier protein E2]-N6-octanoyl-L-lysine. Octanoyl-[acp] + Lipoyl-carrier protein E2 <=> [Lipoyl-carrier protein E2]-N6-octanoyl-L-lysine + Acyl-carrier protein (R12427, EC 2.3.1.181). Catalysed by lipoyl(octanoyl) transferase: lipB (LAD35_02125).
2) [Lipoyl-carrier protein E2]-N6-octanoyl-L-lysine => Enzyme N6-(dihydrolipoyl)lysine. [Lipoyl-carrier protein E2]-N6-octanoyl-L-lysine + [Fe-S] cluster scaffold protein carrying a [4Fe-4S]2+ cluster + 2 S-Adenosyl-L-methionine + 2 Reduced [2Fe-2S] ferredoxin + 8 H+ <=> Enzyme N6-(dihydrolipoyl)lysine + [Fe-S] cluster scaffold protein + 2 Hydrogen sulfide + 4 Fe2+ + 2 L-Methionine + 2 5'-Deoxyadenosine + 2 Oxidized [2Fe-2S] ferredoxin (R12423, EC 2.8.1.8). Catalysed by lipoyl synthase: lipA (LAD35_02120).
3) From the substrate of step 1: Octanoyl-[acp] => [Glycine cleavage system H]-N6-octanoyl-L-lysine. Octanoyl-[acp] + Glycine cleavage system H <=> [Glycine cleavage system H]-N6-octanoyl-L-lysine + Acyl-carrier protein (R12428, EC 2.3.1.181). Catalysed by lipoyl(octanoyl) transferase: lipB.
4) [Glycine cleavage system H]-N6-octanoyl-L-lysine => Dihydrolipoylprotein. [Glycine cleavage system H]-N6-octanoyl-L-lysine + [Fe-S] cluster scaffold protein carrying a [4Fe-4S]2+ cluster + 2 S-Adenosyl-L-methionine + 2 Reduced [2Fe-2S] ferredoxin + 8 H+ <=> Dihydrolipoylprotein + [Fe-S] cluster scaffold protein + 2 Hydrogen sulfide + 4 Fe2+ + 2 L-Methionine + 2 5'-Deoxyadenosine + 2 Oxidized [2Fe-2S] ferredoxin (R12424, EC 2.8.1.8). Catalysed by lipoyl synthase: lipA.

Glycine cleavage system (module M00621, complete in this genome):
1) Glycine + Lipoylprotein <=> [Protein]-S8-aminomethyldihydrolipoyllysine + CO2 (R03425, EC 1.4.4.2). Catalysed by glycine cleavage system P protein (glycine dehydrogenase): gcvP (LAD35_11690).
2) [Protein]-S8-aminomethyldihydrolipoyllysine + Tetrahydrofolate <=> Dihydrolipoylprotein + 5,10-Methylenetetrahydrofolate + Ammonia (R04125, EC 2.1.2.10). Catalysed by glycine cleavage system T protein (aminomethyltransferase): gcvT (LAD35_11680).
3) Dihydrolipoylprotein <=> Lipoylprotein. Dihydrolipoylprotein + NAD+ <=> Lipoylprotein + NADH + H+ (R03815, EC 1.8.1.4). Catalysed by dihydrolipoyl dehydrogenase: lpdA.
4) From the substrate of step 2: Glycine + Tetrahydrofolate => Ammonia + 5,10-Methylenetetrahydrofolate. Glycine + Tetrahydrofolate + NAD+ <=> 5,10-Methylenetetrahydrofolate + Ammonia + CO2 + NADH + H+ (R01221, EC 1.4.1.27). Catalysed by glycine cleavage system P protein (glycine dehydrogenase): gcvP; dihydrolipoyl dehydrogenase: lpdA; glycine cleavage system T protein (aminomethyltransferase): gcvT; glycine cleavage system H protein: gcvH (LAD35_11685).

Further reactions:
* 2-Oxoglutarate + Thiamin diphosphate => 3-Carboxy-1-hydroxypropyl-ThPP. 2-Oxoglutarate + Thiamin diphosphate <=> 3-Carboxy-1-hydroxypropyl-ThPP + CO2 (R00621, EC 1.2.4.2). Catalysed by 2-oxoglutarate dehydrogenase E1 component: LAD35_07675.
* 3-Carboxy-1-hydroxypropyl-ThPP + Enzyme N6-(lipoyl)lysine <=> [Dihydrolipoyllysine-residue succinyltransferase] S-succinyldihydrolipoyllysine + Thiamin diphosphate (R03316, EC 1.2.4.2). Catalysed by 2-oxoglutarate dehydrogenase E1 component: LAD35_07675.
* [Dihydrolipoyllysine-residue succinyltransferase] S-glutaryldihydrolipoyllysine => Enzyme N6-(dihydrolipoyl)lysine + Glutaryl-CoA. Glutaryl-CoA + Enzyme N6-(dihydrolipoyl)lysine <=> CoA + [Dihydrolipoyllysine-residue succinyltransferase] S-glutaryldihydrolipoyllysine (R02571, EC 2.3.1.61). Catalysed by 2-oxoglutarate dehydrogenase E2 component (dihydrolipoamide succinyltransferase): odhB (LAD35_07680).
* [Dihydrolipoyllysine-residue succinyltransferase] S-succinyldihydrolipoyllysine => Succinyl-CoA + Enzyme N6-(dihydrolipoyl)lysine. Succinyl-CoA + Enzyme N6-(dihydrolipoyl)lysine <=> CoA + [Dihydrolipoyllysine-residue succinyltransferase] S-succinyldihydrolipoyllysine (R02570, EC 2.3.1.61). Catalysed by 2-oxoglutarate dehydrogenase E2 component (dihydrolipoamide succinyltransferase): odhB.

Modules complete in this genome:
* Glycine cleavage system (M00621)
* Pyruvate oxidation, pyruvate => acetyl-CoA (M00307)
* Lipoic acid biosynthesis, plants and bacteria, octanoyl-ACP => dihydrolipoyl-E2/H (M00881)
